Organism: Ustilago trichophora. Proteins placed by automatic annotation (unreviewed entries).

Sub-pathway: L-serine from 3-phospho-D-glycerate
Step 2 of 3: phosphoserine transaminase (EC 2.6.1.52). Genes: UTRI_05930 (A0A5C3EKR1), UTRI_05930_B (A0A5C3EP49)
  O-phospho-L-serine + 2-oxoglutarate = 3-phosphooxypyruvate + L-glutamate [RHEA:14329]
  4-(phosphooxy)-L-threonine + 2-oxoglutarate = (R)-3-hydroxy-2-oxo-4-phosphooxybutanoate + L-glutamate [RHEA:16573]

Pathway: L-serine biosynthesis (amino-acid biosynthesis) in Ustilago trichophora.
